One subsystem of EMBL GEMs Rhizobium oryziradicis N19, a genome-scale metabolic model of Rhizobium oryziradicis N19: 3 reactions and 3 genes.
The model file names no subsystems; reactions are grouped by the subsystem or pathway that their identifiers have in BiGG, VMH, KEGG or MetaCyc, so a group may be only a fragment of its pathway.

1. Choline dehydrogenase, EC 1.1.1.1
   Choline + NAD+ => Betaine aldehyde + H+ + NADH  (cytosol)
   Genes: WP_075638587.1

2. D amino acid oxidase, EC 1.4.3.3
   D-Alanine + H2O + O2 => Hydrogen peroxide + Ammonium + Pyruvate  (cytosol)
   Genes: WP_075638177.1

3. G glutamyltransferase, EC 2.3.2.2
   L-Alanine + Reduced glutathione => Cys-Gly + 5 L Glutamyl L alanine  (cytosol)
   Genes: WP_083638717.1

Genes: WP_075638587.1, WP_075638177.1, WP_083638717.1

Subsystem: Other Amino Acid Metabolism